# RNA biosynthesis > RNA polymerase I-dependent transcription

Organism: Chondrus crispus
Source: MapMan bin assignment (Mercator4 X4, Ensembl Plants 39)

RNA biosynthesis > RNA polymerase I-dependent transcription > TFIf basal transcription factor complex (1):
- CHC_T00006604001 (hypothetical protein)

Identifier: 15.2
Parent bin: RNA biosynthesis
Child terms with annotated genes: RNA biosynthesis > RNA polymerase I-dependent transcription > TFIf basal transcription factor complex (1)
